Pyruvate metabolism - Hymenobacter aerilatus
KEGG pathway haei00620
Organism: Hymenobacter aerilatus (Prokaryotes > Bacteria > Bacteroidota > Hymenobacter)
The steps and any description are KEGG's general ones. This genome's genes are matched to them by orthology.
Class: Metabolism > Carbohydrate metabolism

Pyruvate oxidation, pyruvate => acetyl-CoA (module M00307, complete in this genome)
1. Pyruvate + Thiamin diphosphate => 2-(alpha-Hydroxyethyl)thiamine diphosphate. Pyruvate + Thiamin diphosphate <=> 2-(alpha-Hydroxyethyl)thiamine diphosphate + CO2 (R00014, EC 1.2.4.1). Catalysed by pyruvate dehydrogenase E1 component subunit alpha: pdhA (MUN82_18085); pyruvate dehydrogenase E1 component subunit beta: MUN82_10225.
2. 2-(alpha-Hydroxyethyl)thiamine diphosphate + Enzyme N6-(lipoyl)lysine <=> [Dihydrolipoyllysine-residue acetyltransferase] S-acetyldihydrolipoyllysine + Thiamin diphosphate (R03270, EC 1.2.4.1). Catalysed by pyruvate dehydrogenase E1 component subunit alpha: pdhA; pyruvate dehydrogenase E1 component subunit beta: MUN82_10225.
3. [Dihydrolipoyllysine-residue acetyltransferase] S-acetyldihydrolipoyllysine <=> Acetyl-CoA + Enzyme N6-(dihydrolipoyl)lysine. Acetyl-CoA + Enzyme N6-(dihydrolipoyl)lysine <=> CoA + [Dihydrolipoyllysine-residue acetyltransferase] S-acetyldihydrolipoyllysine (R02569, EC 2.3.1.12). Catalysed by pyruvate dehydrogenase E2 component (dihydrolipoyllysine-residue acetyltransferase): MUN82_10750.
  Alternative to steps 1-3: Pyruvate => Acetyl-CoA. Pyruvate + CoA + NAD+ <=> Acetyl-CoA + CO2 + NADH + H+ (R00209, EC 1.2.1.104). Catalysed by pyruvate dehydrogenase E1 component subunit alpha: pdhA; pyruvate dehydrogenase E1 component subunit beta: MUN82_10225; dihydrolipoyl dehydrogenase: lpdA (MUN82_18295), lpdA (MUN82_02160); pyruvate dehydrogenase E2 component (dihydrolipoyllysine-residue acetyltransferase): MUN82_10750.
4. Enzyme N6-(dihydrolipoyl)lysine <=> Enzyme N6-(lipoyl)lysine. Enzyme N6-(dihydrolipoyl)lysine + NAD+ <=> Enzyme N6-(lipoyl)lysine + NADH + H+ (R07618, EC 1.8.1.4). Catalysed by dihydrolipoyl dehydrogenase: lpdA.

Phosphate acetyltransferase-acetate kinase pathway, acetyl-CoA => acetate (module M00579, complete in this genome)
1. Acetyl-CoA <=> Acetyl phosphate. Acetyl-CoA + Orthophosphate <=> CoA + Acetyl phosphate (R00230, EC 2.3.1.8). Catalysed by phosphate acetyltransferase: pta (MUN82_00100).
2. Acetyl phosphate <=> Acetate. ATP + Acetate <=> ADP + Acetyl phosphate (R00315, EC 2.7.2.1). Catalysed by acetate kinase: MUN82_00115.

Further reactions
  (S)-Malate <=> Pyruvate + CO2. (S)-Malate + NADP+ <=> Pyruvate + CO2 + NADPH + H+ (R00216, EC 1.1.1.40). Catalysed by malate dehydrogenase (oxaloacetate-decarboxylating)(NADP+): MUN82_20095.
  Oxaloacetate <=> (S)-Malate. (S)-Malate + NAD+ <=> Oxaloacetate + NADH + H+ (R00342, EC 1.1.1.37). Catalysed by malate dehydrogenase: mdh (MUN82_13100).
  Phosphoenolpyruvate => Pyruvate. ATP + Pyruvate <=> ADP + Phosphoenolpyruvate (R00200, EC 2.7.1.40). Catalysed by pyruvate kinase: pyk (MUN82_13740).
  Acetyl phosphate => Acetate. Acetyl phosphate + H2O <=> Acetate + Orthophosphate (R00317, EC 3.6.1.7). Catalysed by acylphosphatase: MUN82_13885.
  Acetate <=> Acetyl adenylate. ATP + Acetate <=> Diphosphate + Acetyl adenylate (R00316, EC 6.2.1.1). Catalysed by acetyl-CoA synthetase: acs (MUN82_08460).
  Acetyl adenylate <=> Acetyl-CoA. Acetyl adenylate + CoA <=> AMP + Acetyl-CoA (R00236, EC 6.2.1.1). Catalysed by acetyl-CoA synthetase: acs.
  Acetyl-CoA => Acetoacetyl-CoA. 2 Acetyl-CoA <=> CoA + Acetoacetyl-CoA (R00238, EC 2.3.1.9). Catalysed by acetyl-CoA C-acetyltransferase: MUN82_10105.
  Pyruvate => Oxaloacetate. ATP + Pyruvate + HCO3- <=> ADP + Orthophosphate + Oxaloacetate (R00344, EC 6.4.1.1). Catalysed by pyruvate carboxylase: MUN82_11055.
  Pyruvate => Acetate. Pyruvate + Ubiquinone + H2O <=> Acetate + Ubiquinol + CO2 (R03145, EC 1.2.5.1). Catalysed by pyruvate dehydrogenase (quinone): poxB (MUN82_00670).
  Acetyl-CoA => Malonyl-CoA. ATP + Acetyl-CoA + HCO3- <=> ADP + Orthophosphate + Malonyl-CoA (R00742, EC 6.4.1.2). Catalysed by acetyl-CoA carboxylase, biotin carboxylase subunit: accC (MUN82_09640), accC (MUN82_07500); acetyl-CoA carboxylase carboxyl transferase subunit alpha: MUN82_06115; acetyl-CoA carboxylase carboxyl transferase subunit beta: accD (MUN82_00305); acetyl-CoA carboxylase biotin carboxyl carrier protein: accB (MUN82_09635).
  Acetyl-CoA => alpha-Isopropylmalate. alpha-Isopropylmalate + CoA <=> Acetyl-CoA + 3-Methyl-2-oxobutanoic acid + H2O (R01213, EC 2.3.3.13). Catalysed by 2-isopropylmalate synthase: MUN82_03310.
  Phosphoenolpyruvate => Pyruvate. Nucleoside triphosphate + Pyruvate <=> NDP + Phosphoenolpyruvate (R02320, EC 2.7.1.40). Catalysed by pyruvate kinase: pyk.
  (S)-Malate <=> Fumarate. (S)-Malate <=> Fumarate + H2O (R01082, EC 4.2.1.2). Catalysed by fumarate hydratase, class II: fumC (MUN82_18380).
  (S)-Malate <=> Oxaloacetate. (S)-Malate + FAD <=> Oxaloacetate + FADH2 (R01257, EC 1.1.5.4). Catalysed by malate dehydrogenase (quinone): MUN82_03600.
  Ethanol <=> Acetaldehyde. Ethanol + NADP+ <=> Acetaldehyde + NADPH + H+ (R00746, EC 1.1.1.2). Catalysed by alcohol dehydrogenase (NADP+): MUN82_14405.
  Acetaldehyde <=> Acetate. Acetaldehyde + NADP+ + H2O <=> Acetate + NADPH + H+ (R00711, EC 1.2.1.-). Catalysed by aldehyde dehydrogenase: MUN82_14100.
  (R)-S-Lactoylglutathione => (R)-Lactate. (R)-S-Lactoylglutathione + H2O <=> Glutathione + (R)-Lactate (R01736, EC 3.1.2.6). Catalysed by hydroxyacylglutathione hydrolase: MUN82_15100.

Compounds on the reference map, across all species
Pyruvate; Acetyl-CoA; Acetate; Oxaloacetate; Succinate; Formate; Thiamin diphosphate; Phosphoenolpyruvate; Malonyl-CoA; Acetaldehyde; Fumarate; (S)-Malate; (S)-Lactate; Acetyl phosphate; (R)-Lactate; Acetoacetyl-CoA; (S)-Lactaldehyde; Ethanol; Methylglyoxal; (R)-Lactaldehyde; (R)-2-Hydroxybutane-1,2,4-tricarboxylate; (R)-2-Ethylmalate; alpha-Isopropylmalate; Acetylenedicarboxylate; (R)-S-Lactoylglutathione; 2-Hydroxyethylenedicarboxylate; 2-(alpha-Hydroxyethyl)thiamine diphosphate; Acetyl adenylate; 2-Propylmalate; Enzyme N6-(lipoyl)lysine; Enzyme N6-(dihydrolipoyl)lysine; [Dihydrolipoyllysine-residue acetyltransferase] S-acetyldihydrolipoyllysine

Modules complete in this genome
  Phosphate acetyltransferase-acetate kinase pathway, acetyl-CoA => acetate (M00579)
  Pyruvate oxidation, pyruvate => acetyl-CoA (M00307)

Related pathways
  Glycolysis / Gluconeogenesis; Citrate cycle (TCA cycle); Fatty acid biosynthesis; Alanine, aspartate and glutamate metabolism; Glycine, serine and threonine metabolism; Valine, leucine and isoleucine biosynthesis; Lysine biosynthesis; Glyoxylate and dicarboxylate metabolism; Propanoate metabolism; Butanoate metabolism; Nicotinate and nicotinamide metabolism
